Steroid degradation - Streptomonospora nanhaiensis
KEGG pathway snah00984
Organism: Streptomonospora nanhaiensis (Prokaryotes > Bacteria > Actinomycetota > Streptomonospora)
The steps and any description are KEGG's general ones. This genome's genes are matched to them by orthology.
Class: Metabolism > Xenobiotics biodegradation and metabolism

## Reactions
Cholesterol => Cholest-4-en-3-one. Cholesterol + Oxygen <=> Cholest-4-en-3-one + Hydrogen peroxide (R01459, EC 1.1.3.6). Catalysed by cholesterol oxidase: OUQ99_24915.
(2E)-3-[(3aS,4S,5R,7aS)-5-Hydroxy-7a-methyl-1-oxooctahydro-1H-inden-4-yl]prop-2-enoyl-CoA => 3-[(3aS,4S,5R,7aS)-5-Hydroxy-7a-methyl-1-oxooctahydro-1H-inden-4-yl]-3-hydroxypropanoyl-CoA. (2E)-3-[(3aS,4S,5R,7aS)-5-Hydroxy-7a-methyl-1-oxooctahydro-1H-inden-4-yl]prop-2-enoyl-CoA + H2O <=> 3-[(3aS,4S,5R,7aS)-5-Hydroxy-7a-methyl-1-oxooctahydro-1H-inden-4-yl]-3-hydroxypropanoyl-CoA (R13477, EC 4.2.1.-). Catalysed by enoyl-CoA hydratase: OUQ99_24075.
3-[(3aS,4S,5R,7aS)-5-Hydroxy-7a-methyl-1-oxooctahydro-1H-inden-4-yl]-3-oxopropanoyl-CoA => Acetyl-CoA + (3aS,4S,5R,7aS)-5-Hydroxy-7a-methyl-1-oxooctahydro-1H-indene-4-carboxyl-CoA. 3-[(3aS,4S,5R,7aS)-5-Hydroxy-7a-methyl-1-oxooctahydro-1H-inden-4-yl]-3-oxopropanoyl-CoA + CoA <=> (3aS,4S,5R,7aS)-5-Hydroxy-7a-methyl-1-oxooctahydro-1H-indene-4-carboxyl-CoA + Acetyl-CoA (R13479, EC 2.3.1.16). Catalysed by acetyl-CoA acyltransferase: OUQ99_03430, OUQ99_10175.
9-Carboxy-6-methyl-3,7-dioxononanoyl-CoA => Acetyl-CoA + 7-Carboxy-4-methyl-5-oxoheptanoyl-CoA. 9-Carboxy-6-methyl-3,7-dioxononanoyl-CoA + CoA <=> 7-Carboxy-4-methyl-5-oxoheptanoyl-CoA + Acetyl-CoA (R13483, EC 2.3.1.16). Catalysed by acetyl-CoA acyltransferase: OUQ99_03430, OUQ99_10175.
Delta4-Dafachronic acid => (25S)-3-Oxocholest-4-en-26-oyl-CoA. ATP + Delta4-Dafachronic acid + CoA <=> AMP + Diphosphate + (25S)-3-Oxocholest-4-en-26-oyl-CoA (R10770, EC 6.2.1.42). Catalysed by 3-oxocholest-4-en-26-oate---CoA ligase: OUQ99_24150.
(25R)-3-Oxocholest-4-en-26-oate => (25R)-3-Oxocholest-4-en-26-oyl-CoA. (25R)-3-Oxocholest-4-en-26-oate + ATP + CoA <=> (25R)-3-Oxocholest-4-en-26-oyl-CoA + AMP + Diphosphate (R13461, EC 6.2.1.42). Catalysed by 3-oxocholest-4-en-26-oate---CoA ligase: OUQ99_24150.
(25R)-3-Oxocholest-4-en-26-oyl-CoA <=> (25S)-3-Oxocholest-4-en-26-oyl-CoA (R13462, EC 5.1.99.4). Catalysed by alpha-methylacyl-CoA racemase: OUQ99_27100.
3,24-Dioxocholest-4-en-26-oyl-CoA => Propanoyl-CoA + 3-Oxochol-4-en-24-oyl-CoA. 3,24-Dioxocholest-4-en-26-oyl-CoA + CoA <=> 3-Oxochol-4-en-24-oyl-CoA + Propanoyl-CoA (R13467, EC 2.3.1.16). Catalysed by acetyl-CoA acyltransferase: OUQ99_03430, OUQ99_10175.
3,22-Dioxochol-4-en-24-oyl-CoA => Acetyl-CoA + 3-Oxopregnene-20-carboxyl-CoA. 3,22-Dioxochol-4-en-24-oyl-CoA + CoA <=> 3-Oxopregnene-20-carboxyl-CoA + Acetyl-CoA (R13471, EC 2.3.1.16). Catalysed by acetyl-CoA acyltransferase: OUQ99_03430, OUQ99_10175.
